AGORA2 Enterococcus cecorum DSM 20682: Glutathione metabolism
Organism: Enterococcus cecorum DSM 20682
5 reactions and 5 genes.

- L-cysteinylglycine + H2O -> L-cysteine + Glycine in the cytosol. Alanyl Aminopeptidase (Cys-Gly) (EC 3.4.11.1, 3.4.11.2, 3.4.11.23, 3.4.13.-, 3.4.13.18), encoded by g.29600.CDS.1745 or g.29600.CDS.800.
- ATP + L-cysteine + L-glutamate -> ADP + gamma-L-Glutamyl-L-cysteine + H+ + phosphate in the cytosol. Gamma-Glutamylcysteine Synthetase (EC 6.3.2.2), encoded by g.29600.CDS.964.
- ATP + gamma-L-Glutamyl-L-cysteine + Glycine -> ADP + Reduced glutathione + H+ + phosphate in the cytosol. Glutathione Synthetase (EC 6.3.2.3), encoded by g.29600.CDS.964.
- 2 Reduced glutathione + NADP+ <-> Oxidized glutathione + H+ + NADPH in the cytosol. glutathione disulfide reductase (EC 1.8.1.7), encoded by g.29600.CDS.245.
- 5-oxoprolinate + ATP + 2 H2O -> ADP + L-glutamate + H+ + phosphate in the cytosol. 5-Oxoproline Amidohydrolase (ATP-Hydrolysing) (Ir) (EC 3.5.2.9), encoded by g.29600.CDS.1412.

Genes: g.29600.CDS.1745, g.29600.CDS.800, g.29600.CDS.964, g.29600.CDS.245, g.29600.CDS.1412